Pathway: Peroxisome - Actinomyces urogenitalis
KEGG pathway auo04146
Organism: Actinomyces urogenitalis (Prokaryotes > Bacteria > Actinomycetota > Actinomyces)
Genes are placed on KEGG's reference pathway by orthology. The organism may not use every step.
Only part of this genome's gene assignments is listed here.
Class: Cellular Processes > Transport and catabolism

Peroxisomes are essential organelles that play a key role in redox signalling and lipid homeostasis. They contribute to many crucial metabolic processes such as fatty acid oxidation, biosynthesis of ether lipids and free radical detoxification. The biogenesis of peroxisomes starts with the early peroxins PEX3, PEX16 and PEX19 and proceeds via several steps. The import of membrane proteins into peroxisomes needs PEX19 for recognition, targeting and insertion via docking at PEX3. Matrix proteins in the cytosol are recognized by peroxisomal targeting signals (PTS) and transported to the docking complex at the peroxisomal membrane. Peroxisomes' deficiencies lead to severe and often fatal inherited peroxisomal disorders (PD). PDs are usually classified in two groups. The first group is disorders of peroxisome biogenesis which include Zellweger syndrome, and the second group is single peroxisomal enzyme deficiencies.

Genes:
R3I39_05095: NADP-dependent isocitrate dehydrogenase [K00031; EC 1.1.1.42]
R3I39_09950: AMP-binding protein [K01897; EC 6.2.1.3]
R3I39_09955: AMP-binding protein [K01897; EC 6.2.1.3]
R3I39_10400: AMP-binding protein [K01897; EC 6.2.1.3]
R3I39_10405: long-chain fatty acid--CoA ligase [K01897; EC 6.2.1.3]
nudC (R3I39_05645): NAD(+) diphosphatase [K03426; EC 3.6.1.22]
R3I39_07725: superoxide dismutase [K04564; EC 1.15.1.1]
